Pathway: Citrate cycle (TCA cycle) - Pontibacter sp. SGAir0037
KEGG pathway pont00020
Organism: Pontibacter sp. SGAir0037 (Prokaryotes > Bacteria > Bacteroidota > Pontibacter)
Genes are placed on KEGG's reference pathway by orthology. The organism may not use every step.
Only part of this genome's gene assignments is listed here.
Class: Metabolism > Carbohydrate metabolism

[Citrate cycle, second carbon oxidation, 2-oxoglutarate => oxaloacetate (module M00011, complete in this genome)]
1. 2-Oxoglutarate + Enzyme N6-(lipoyl)lysine => [Dihydrolipoyllysine-residue succinyltransferase] S-succinyldihydrolipoyllysine. Reaction R00621 then R03316 or R01700.
2. [Dihydrolipoyllysine-residue succinyltransferase] S-succinyldihydrolipoyllysine <=> Succinyl-CoA + Enzyme N6-(dihydrolipoyl)lysine. Succinyl-CoA + Enzyme N6-(dihydrolipoyl)lysine <=> CoA + [Dihydrolipoyllysine-residue succinyltransferase] S-succinyldihydrolipoyllysine (R02570, EC 2.3.1.61). Catalysed by 2-oxoglutarate dehydrogenase E2 component (dihydrolipoamide succinyltransferase): C1N53_16805.
3. Enzyme N6-(dihydrolipoyl)lysine <=> Enzyme N6-(lipoyl)lysine. Enzyme N6-(dihydrolipoyl)lysine + NAD+ <=> Enzyme N6-(lipoyl)lysine + NADH + H+ (R07618, EC 1.8.1.4). Catalysed by dihydrolipoyl dehydrogenase: lpdA (C1N53_11705), lpdA (C1N53_16795), lpdA (C1N53_22340).
4. Succinyl-CoA <=> Succinate. Reaction R00405 or R00432 or R00727 or R10343.
5. Succinate <=> Fumarate. Quinone + Succinate <=> Hydroquinone + Fumarate (R02164, EC 1.3.5.1). Catalysed by succinate dehydrogenase flavoprotein subunit: C1N53_11445; succinate dehydrogenase iron-sulfur subunit: C1N53_11450; succinate dehydrogenase cytochrome b subunit: C1N53_11440.
6. Fumarate <=> (S)-Malate. (S)-Malate <=> Fumarate + H2O (R01082, EC 4.2.1.2). Catalysed by fumarate hydratase, class II: fumC (C1N53_17530).
7. (S)-Malate <=> Oxaloacetate. (S)-Malate + NAD+ <=> Oxaloacetate + NADH + H+ (R00342, EC 1.1.1.37). Catalysed by malate dehydrogenase: mdh (C1N53_21035).

[Further reactions]
- Acetyl-CoA + Oxaloacetate <=> Citrate. Citrate + CoA <=> Acetyl-CoA + H2O + Oxaloacetate (R00351, EC 2.3.3.1). Catalysed by citrate synthase: gltA (C1N53_05455).
- Pyruvate + Thiamin diphosphate => 2-(alpha-Hydroxyethyl)thiamine diphosphate. Pyruvate + Thiamin diphosphate <=> 2-(alpha-Hydroxyethyl)thiamine diphosphate + CO2 (R00014, EC 1.2.4.1). Catalysed by pyruvate dehydrogenase E1 component subunit alpha: pdhA (C1N53_17825).
- 2-(alpha-Hydroxyethyl)thiamine diphosphate + Enzyme N6-(lipoyl)lysine <=> [Dihydrolipoyllysine-residue acetyltransferase] S-acetyldihydrolipoyllysine + Thiamin diphosphate (R03270, EC 1.2.4.1). Catalysed by pyruvate dehydrogenase E1 component subunit alpha: pdhA.

[Modules complete in this genome]
- Citrate cycle, first carbon oxidation, oxaloacetate => 2-oxoglutarate (M00010)
- Citrate cycle, second carbon oxidation, 2-oxoglutarate => oxaloacetate (M00011)
